Gene regulatory network modeling somitogenesis
Bos taurus pathway, WikiPathways WP2854
This pathway was inferred from Homo sapiens pathway WP2854.gpml (WP2854_r141756) with a 100.0% conversion rate.
Classified as: regulatory pathway

Reaction scheme of the proposed gene regulatory network (GRN).

The scheme details the full GRN for one cell and part of a neighboring cell for those reactions that involve ligand-receptor interactions like in Delta-Notch signaling or input from the Fgf8 or Wnt3a signal transduction pathways. Color-coded circular areas for each gene symbolize mRNA and protein. For fast changing gene products the transport of mRNA or protein between cytoplasm and nucleus or between cytoplasm and membrane is explicitly simulated, which is indicated by dividing each half-area of the circle again. Regulatory interactions are shown as activating or repressing arrows. Broken lines indicate that the interaction is simulated only in an even more course-grained manner than the other gene regulatory reactions. NICD, which originates through cleavage reactions following DLL1 ligand binding to the NOTCH1 receptor, was assigned a separate symbol to clarify that only the intracellular domain of the Notch receptor acts in the nucleus as a transcription (co)-factor. The (weak) modulating action of LFNG on D/N signaling is shown as dashed lines - (red for the case of inhibiting action, green for the case of a positive effect on the D/N reaction rate.) Arrows pointing to the symbol for the empty set designate decay reactions of a species. We suppressed them for all species' decays except for those decay rates that we assume as controlled by signal transduction pathways. This applies also to the removal of DLL1 and NOTCH1 from the membrane after their binding, resulting in NOTCH1 cleavage and NICD split-off.

Proteins on this pathway have targeted assays available via the CPTAC Assay Portal.

Steps of the pathway:
- NOTCH1 leads to HES1
- NOTCH1 leads to HES7
- NOTCH1 leads to degradation (inhibited by WNT3A)
- NOTCH1 leads to MESP2
- NOTCH1 leads to LFNG
- HES1 inhibits HES1
- HES1 leads to degradation (promoted by FGF8)
- HES7 inhibits HES7
- HES7 inhibits LFNG
- HES7 leads to DLL1
- MESP2 leads to RIPPLY2
- MESP2 leads to EPHA4
- RIPPLY2 inhibits MESP2
- DLL1 -- NOTCH1 (promoted by LFNG; inhibited by LFNG)
- FGF8 leads to FGF8
- TBX6 leads to RIPPLY2
- TBX6 leads to MESP2
- TBX6 leads to DLL1
- FGF8 inhibits FGF8
- FGF8 inhibits MESP2
- WNT3A leads to TBX6
- WNT3A inhibits WNT3A
- WNT3A leads to NOTCH1
- WNT3A leads to DLL1

Gene products (11): NOTCH1, RIPPLY2, WNT3A, HES7, TBX6, FGF8, MESP2, DLL1, LFNG, EPHA4, HES1

References:
- Tiedemann HB et al. (2012) From dynamic expression patterns to boundary formation in the presomitic mesoderm. PLoS Comput Biol. PMID 22761566